Glycerol degradation via glycerol kinase pathway in Plasmodiophora brassicae

Class: Polyol metabolism. Proteins placed by automatic annotation (unreviewed entries).

Other members. Genes: PBRA_001341 (A0A0G4IVV4)
